Trehalose biosynthesis in Nocardioides aurantiacus

Class: Glycan biosynthesis. Proteins placed by automatic annotation (unreviewed entries).

Member: trehalose-phosphatase (EC 3.1.3.12). Genes: EDD33_3354 (A0A3N2CZ48)
  alpha,alpha-trehalose 6-phosphate + H2O = alpha,alpha-trehalose + phosphate [RHEA:23420]
Other members. Genes: EDD33_3711 (A0A3N2CZ45)
